Pathway: Nitrogen metabolism - Kribbella qitaiheensis
KEGG pathway kqi00910
Organism: Kribbella qitaiheensis (Prokaryotes > Bacteria > Actinomycetota > Kribbella)
Projected from a reference pathway through KEGG orthologs, so not all of it need apply to this organism.
Class: Metabolism > Energy metabolism

The biological process of the nitrogen cycle is a complex interplay among different microorganisms catalyzing different reactions, where nitrogen is found in various oxidation states ranging from +5 in nitrate to -3 in ammonia. The core nitrogen cycle involves four reduction pathways and two oxidation pathways. Nitrogen fixation is the process of reducing atmospheric molecular nitrogen to ammonia, a biologically useful reduced form incorporated into amino acids and other vital compounds. The ability of fixing atmospheric nitrogen by the nitrogenase enzyme complex is present in restricted prokaryotes (diazotrophs). The other reduction pathways are assimilatory nitrate reduction and dissimilatory nitrate reduction both for conversion to ammonia, and denitrification. Denitrification is a respiration in which nitrate or nitrite is reduced as a terminal electron acceptor under low oxygen or anoxic conditions, producing gaseous nitrogen compounds (N2, NO and N2O) to the atmosphere. The two oxidation pathways are nitrification and anaerobic ammonium oxidation (anammox). Nitrification is the oxidation of ammonia (NH3) with oxygen into nitrite followed by the oxidation of nitrite into nitrate. The first step is performed by ammonia-oxidizing microorganisms (e.g., Nitrosomonas and Nitrosococcus) and the second step by nitrite-oxidizing microorganisms (e.g., Nitrobacter). Anammox is a biochemical process of oxidizing ammonium (NH4+) into dinitrogen gas (N2) using nitrite as an electron acceptor. It occurs in the anammoxosome, a membrane bound compartment inside the cytoplasm, of anammox bacteria (e.g., Planctomycetes).

## Dissimilatory nitrate reduction, nitrate => ammonia (module M00530, partly present)
(1) Nitrate => Nitrite. Nitrite + Acceptor + H2O <=> Nitrate + Reduced acceptor (R00798, EC 1.7.99.-). Catalysed by nitrate reductase / nitrite oxidoreductase, alpha subunit: F1D05_02495; nitrate reductase gamma subunit: narI (F1D05_02480). Alternatively: Nitrate + Hydroquinone <=> Nitrite + Quinone + H2O (R09497, EC 1.7.5.1). Catalysed by nitrate reductase / nitrite oxidoreductase, alpha subunit: F1D05_02495; nitrate reductase gamma subunit: narI.
(2) Nitrite => Ammonia. Ammonia + 3 NAD+ + 2 H2O <=> Nitrite + 3 NADH + 3 H+ (R00787, EC 1.7.1.15). Catalysed by nitrite reductase (NADH) large subunit: nirB (F1D05_26970); nitrite reductase (NADH) small subunit: nirD (F1D05_26975).

## Further reactions
Ammonia => L-Glutamine. ATP + L-Glutamate + Ammonia <=> ADP + Orthophosphate + L-Glutamine (R00253, EC 6.3.1.2). Catalysed by glutamine synthetase: F1D05_26395, glnA (F1D05_33270), glnA (F1D05_33770).
L-Glutamate <=> Ammonia. L-Glutamate + NAD+ + H2O <=> 2-Oxoglutarate + Ammonia + NADH + H+ (R00243, EC 1.4.1.2). Catalysed by glutamate dehydrogenase: F1D05_28095.
L-Glutamate <=> Ammonia. L-Glutamate + NADP+ + H2O <=> 2-Oxoglutarate + Ammonia + NADPH + H+ (R00248, EC 1.4.1.13). Catalysed by glutamate synthase (NADPH) small chain: F1D05_35825.
L-Glutamine => L-Glutamate. 2 L-Glutamate + NADP+ <=> L-Glutamine + 2-Oxoglutarate + NADPH + H+ (R00114, EC 1.4.1.13). Catalysed by glutamate synthase (NADPH) small chain: F1D05_35825.
CO2 => HCO3-. HCO3- + H+ <=> CO2 + H2O (R10092, EC 4.2.1.1). Catalysed by carbonic anhydrase: F1D05_04685, F1D05_27305, F1D05_32710.

## Other genes on the map
F1D05_02500: NarK/NasA family nitrate transporter [K02575]
F1D05_26965: MFS transporter [K02575]

## Compounds on the reference map, across all species
Oxygen; CO2; Ammonia; L-Glutamate; Formate; L-Glutamine; Nitrite; Carbamoyl phosphate; Hydroxylamine; Nitrate; HCO3-; Formamide; Nitric oxide; Nitrogen; Nitrile; Nitrous oxide; Cyanate; Carbamate; Hydrazine; Nitroalkane

## Related pathways
Arginine biosynthesis; Alanine, aspartate and glutamate metabolism; Cyanoamino acid metabolism; Glyoxylate and dicarboxylate metabolism; Methane metabolism; Other carbon fixation pathways
